Organism: Ogataea arabinofermentans. Proteins placed by automatic annotation (unreviewed entries).

Member: diacylglycerol O-acyltransferase (EC 2.3.1.20). Genes: CANARDRAFT_186522 (A0A1E4T2Q3)
  an acyl-CoA + a 1,2-diacyl-sn-glycerol = a triacyl-sn-glycerol + CoA [RHEA:10868]

Pathway: triacylglycerol biosynthesis (glycerolipid metabolism) in Ogataea arabinofermentans.
